A KEGG organism pathway
Organism: Nitrosococcus watsonii (Prokaryotes > Bacteria > other Gammaproteobacteria > Nitrosococcus)
Projected from a reference pathway through KEGG orthologs, so not all of it need apply to this organism.

Genes
Nwat_0274: DNA polymerase III, epsilon subunit [K02342; EC 2.7.7.7]
Nwat_2261: DNA polymerase III, alpha subunit [K02337; EC 2.7.7.7]
Nwat_0525: DNA polymerase III, subunits gamma and tau [K02343; EC 2.7.7.7]
Nwat_1454: DNA-directed DNA polymerase [K02341; EC 2.7.7.7]
Nwat_0453: DNA polymerase III, delta subunit [K02340; EC 2.7.7.7]
Nwat_0389: DNA polymerase III chi subunit HolC [K02339; EC 2.7.7.7]
Nwat_0002: DNA polymerase III, beta subunit [K02338; EC 2.7.7.7]
Nwat_2897: replicative DNA helicase [K02314; EC 5.6.2.3]
Nwat_0042: DNA primase [K02316; EC 2.7.7.101]
Nwat_3081: single-strand binding protein [K03111]
Nwat_0273: Ribonuclease H [K03469; EC 3.1.26.4]
Nwat_1076: Ribonuclease H [K03470; EC 3.1.26.4]
Nwat_0587: DNA polymerase I [K02335; EC 2.7.7.7]
Nwat_1433: DNA ligase, NAD-dependent [K01972; EC 6.5.1.2]

This pathway is DNA replication - Nitrosococcus watsonii.
KEGG pathway nwa03030
Class: Genetic Information Processing > Replication and repair

A complex network of interacting proteins and enzymes is required for DNA replication. Generally, DNA replication follows a multistep enzymatic pathway. At the DNA replication fork, a DNA helicase (DnaB or MCM complex) precedes the DNA synthetic machinery and unwinds the duplex parental DNA in cooperation with the SSB or RPA. On the leading strand, replication occurs continuously in a 5 to 3 direction, whereas on the lagging strand, DNA replication occurs discontinuously by synthesis and joining of short Okazaki fragments. In prokaryotes, the leading strand replication apparatus consists of a DNA polymerase (pol III core), a sliding clamp (beta), and a clamp loader (gamma delta complex). The DNA primase (DnaG) is needed to form RNA primers. Normally, during replication of the lagging-strand DNA template, an RNA primer is removed either by an RNase H or by the 5 to 3 exonuclease activity of DNA pol I, and the DNA ligase joins the Okazaki fragments. In eukaryotes, three DNA polymerases (alpha, delta, and epsilon) have been identified. DNA primase forms a permanent complex with DNA polymerase alpha. PCNA and RFC function as a clamp and a clamp loader. FEN 1 and RNase H1 remove the RNA from the Okazaki fragments and DNA ligase I joins the DNA.
